# Alanine, aspartate and glutamate metabolism - Fervidobacterium islandicum
KEGG pathway fia00250
Organism: Fervidobacterium islandicum (Prokaryotes > Bacteria > Thermotogota > Fervidobacterium)
Projected from a reference pathway through KEGG orthologs, so not all of it need apply to this organism.
Class: Metabolism > Amino acid metabolism

Reactions
- L-Glutamate <=> Ammonia + 2-Oxoglutarate. L-Glutamate + NAD+ + H2O <=> 2-Oxoglutarate + Ammonia + NADH + H+ (R00243, EC 1.4.1.3). Catalysed by glutamate dehydrogenase (NAD(P)+): NA23_06835.
- L-Glutamate <=> Ammonia + 2-Oxoglutarate. L-Glutamate + NADP+ + H2O <=> 2-Oxoglutarate + Ammonia + NADPH + H+ (R00248, EC 1.4.1.13, 1.4.1.3). Catalysed by glutamate dehydrogenase (NAD(P)+): NA23_06835; glutamate synthase (NADPH) small chain: NA23_10135.
- L-Glutamine + 2-Oxoglutarate => L-Glutamate. 2 L-Glutamate + NADP+ <=> L-Glutamine + 2-Oxoglutarate + NADPH + H+ (R00114, EC 1.4.1.13). Catalysed by glutamate synthase (NADPH) small chain: NA23_10135.
- L-Glutamate => L-Glutamine. ATP + L-Glutamate + Ammonia <=> ADP + Orthophosphate + L-Glutamine (R00253, EC 6.3.1.2). Catalysed by glutamine synthetase: NA23_03820, glnA (NA23_09350).
- L-Glutamine => Ammonia + L-Glutamate. L-Glutamine + H2O <=> L-Glutamate + Ammonia (R00256, EC 3.5.1.2). Catalysed by phosphoribosylformylglycinamidine synthase subunit PurQ / glutaminase: purQ (NA23_06925).
- L-Glutamine => D-Glucosamine 6-phosphate. L-Glutamine + D-Fructose 6-phosphate <=> L-Glutamate + D-Glucosamine 6-phosphate (R00768, EC 2.6.1.16). Catalysed by glutamine---fructose-6-phosphate transaminase (isomerizing): NA23_05165, glmS (NA23_05310).
- L-Glutamine => 5-Phosphoribosylamine. 5-Phosphoribosylamine + Diphosphate + L-Glutamate <=> L-Glutamine + 5-Phospho-alpha-D-ribose 1-diphosphate + H2O (R01072, EC 2.4.2.14). Catalysed by amidophosphoribosyltransferase: purF (NA23_09820).
- (S)-1-Pyrroline-5-carboxylate <=> L-Glutamate. (S)-1-Pyrroline-5-carboxylate + NAD+ + 2 H2O <=> L-Glutamate + NADH + H+ (R00707, EC 1.2.1.88). Catalysed by 1-pyrroline-5-carboxylate dehydrogenase: pruA (NA23_10000).
- (S)-1-Pyrroline-5-carboxylate <=> L-Glutamate. (S)-1-Pyrroline-5-carboxylate + NADP+ + 2 H2O <=> L-Glutamate + NADPH + H+ (R00708, EC 1.2.1.88). Catalysed by 1-pyrroline-5-carboxylate dehydrogenase: pruA.
- L-Aspartate <=> Oxaloacetate. L-Aspartate + 2-Oxoglutarate <=> Oxaloacetate + L-Glutamate (R00355, EC 2.6.1.1). Catalysed by aspartate aminotransferase: NA23_05425, NA23_07795.
- L-Asparagine => L-Aspartate. L-Asparagine + H2O <=> L-Aspartate + Ammonia (R00485, EC 3.5.1.1). Catalysed by L-asparaginase: NA23_09525.
- L-Aspartate <=> L-Asparagine. ATP + L-Aspartate + L-Glutamine + H2O <=> AMP + Diphosphate + L-Asparagine + L-Glutamate (R00578, EC 6.3.5.4). Catalysed by asparagine synthase (glutamine-hydrolysing): asnB (NA23_00740).
- L-Aspartate => N6-(1,2-Dicarboxyethyl)-AMP. GTP + IMP + L-Aspartate <=> GDP + Orthophosphate + N6-(1,2-Dicarboxyethyl)-AMP (R01135, EC 6.3.4.4). Catalysed by adenylosuccinate synthase: NA23_08200.
- N6-(1,2-Dicarboxyethyl)-AMP => Fumarate. N6-(1,2-Dicarboxyethyl)-AMP <=> Fumarate + AMP (R01083, EC 4.3.2.2). Catalysed by adenylosuccinate lyase: purB (NA23_09965).
- L-Aspartate => N-Carbamoyl-L-aspartate. Carbamoyl phosphate + L-Aspartate <=> Orthophosphate + N-Carbamoyl-L-aspartate (R01397, EC 2.1.3.2). Catalysed by aspartate carbamoyltransferase: NA23_01665.
